AGORA2 Acidaminococcus intestini RyC MR95: Vitamin B12 metabolism
Organism: Acidaminococcus intestini RyC MR95
8 reactions.

1. Cobinamide adenyltransferase (CBIAT), EC 2.5.1.17
   ATP + Cobinamide + H+ <=> Adenosyl cobinamide + triphosphate(5-)  (cytosol)

2. Adenosyl cobinamide kinase (GTP) (ADOCBIK2), EC 2.7.1.156
   Adenosyl cobinamide + GTP => Adenosyl cobinamide phosphate + GDP + H+  (cytosol)

3. Adenosyl cobinamide phosphate guanyltransferase (ACBIPGT), EC 2.7.1.156
   Adenosyl cobinamide phosphate + GTP + H+ => Adenosine-GDP-cobinamide + Diphosphate  (cytosol)

4. Adenosylcobalamin 5-phosphate synthase (ADOCBLS), EC 3.1.3.73
   Adenosine-GDP-cobinamide + N1-(alpha-D-ribosyl)-5,6-dimethylbenzimidazole => Adenosylcobalamin + GMP + H+  (cytosol)

5. alpha-ribazole 5-phosphate phosphatase (RZ5PP), EC 3.1.3.-
   N1-(5-Phospho-alpha-D-ribosyl)-5,6-dimethylbenzimidazole + H2O => phosphate + N1-(alpha-D-ribosyl)-5,6-dimethylbenzimidazole  (cytosol)

6. uroporphyrinogen methyltransferase (UPP3MT), EC 2.1.1.107
   2 S-Adenosyl-L-methionine + Uroporphyrinogen III => 2 S-Adenosyl-L-homocysteine + dihydrosirohydrochlorin + H+  (cytosol)

7. sirohydrochlorin dehydrogenase (NAD) (SHCHD2), EC 1.3.1.76, 2.1.1.107
   dihydrosirohydrochlorin + NAD+ => H+ + NADH + sirohydrochlorin  (cytosol)

8. sirohydrochlorin ferrochelatase (SHCHF), EC 2.1.1.107, 1.3.1.76, 4.99.1.4
   Fe2+ + sirohydrochlorin => 3 H+ + Siroheme  (cytosol)